Gut microbiome atlas model msp_1679: Reactions with no subsystem (part 2 of 2)
Organism: unclassified Niameybacter (metagenomic species pangenome msp_1679)
405 reactions.

reaction | equation | compartment | EC | gene rule | PMID
murein crosslinking transpeptidase 1A:(A2pm->D-ala) (periplasm) | three linked disacharide pentapeptide murein units (uncrosslinked, middle of chain) ⇌ 2 D-Alanine + three disacharide linked murein units (pentapeptide crosslinked tetrapeptide (A2pm->D-ala) tetrapeptide corsslinked tetrapeptide (A2pm->D-ala)) (middle of chain) | cytosol | - | - | -
murein D,D-carboxypeptidase (murein5px4p) (periplasm) | H2O + two disacharide linked murein units, pentapeptide crosslinked tetrapeptide (A2pm->D-ala) (middle of chain) ⇌ D-Alanine + two disacharide linked murein units, tetrapeptide corsslinked tetrapeptide (A2pm->D-ala) (middle of chain) | cytosol | 3.4.16.4 | - | -
murein D,D-carboxypeptidase (murein5px4px4p) (periplasm) | H2O + three disacharide linked murein units (pentapeptide crosslinked tetrapeptide (A2pm->D-ala) tetrapeptide corsslinked tetrapeptide (A2pm->D-ala)) (middle of chain) ⇌ D-Alanine + three disacharide linked murein units (tetrapeptide crosslinked tetrapeptide (A2pm->D-ala) & tetrapeptide corsslinked tetrapeptide (A2pm->D-ala)) (middle of chain) | cytosol | 3.4.16.4 | - | -
murein D,D-carboxypeptidase (murein5p5p) (periplasm) | H2O + two linked disacharide pentapeptide murein units (uncrosslinked, middle of chain) ⇌ D-Alanine + two linked disacharide pentapeptide and tetrapeptide murein units (uncrosslinked, middle of chain) | cytosol | 3.4.16.4 | - | -
murein D,D-carboxypeptidase (murein5p4p) (periplasm) | H2O + two linked disacharide pentapeptide and tetrapeptide murein units (uncrosslinked, middle of chain) ⇌ D-Alanine + two linked disacharide tetrapeptide murein units (uncrosslinked, middle of chain) | cytosol | 3.4.16.4 | - | -
murein D,D-carboxypeptidase (murein5p3p) (periplasm) | H2O + two linked disacharide pentapeptide and tripeptide murein units (uncrosslinked, middle of chain) ⇌ D-Alanine + two linked disacharide tetrapeptide and tripeptide murein units (uncrosslinked, middle of chain) | cytosol | 3.4.16.4 | - | -
murein L,D-carboxypeptidase (murein4p4p) (periplasm) | H2O + two linked disacharide tetrapeptide murein units (uncrosslinked, middle of chain) ⇌ D-Alanine + two linked disacharide tetrapeptide and tripeptide murein units (uncrosslinked, middle of chain) | cytosol | 3.4.17.13 | - | -
murein L,D-carboxypeptidase (murein4p3p) (periplasm) | H2O + two linked disacharide tetrapeptide and tripeptide murein units (uncrosslinked, middle of chain) ⇌ D-Alanine + two linked disacharide tripeptide murein units (uncrosslinked, middle of chain) | cytosol | 3.4.17.13 | - | -
murein D,D-endopeptidase (murein5px4p) (periplasm) | H2O + two disacharide linked murein units, pentapeptide crosslinked tetrapeptide (A2pm->D-ala) (middle of chain) ⇌ two linked disacharide pentapeptide and tetrapeptide murein units (uncrosslinked, middle of chain) | cytosol | - | - | -
5'-ribonucleotide phosphohydrolase | H2O + 5'-Ribonucleotide → Phosphate + H+ + Ribonucleoside | cytosol | 3.1.3.5 | - | -
FACOAL140(ISO) | ATP + CoA + H+ + fa1 → PPi + AMP + fa1coa | cytosol | 6.2.1.3 | - | -
FACOAL150(anteiso) | ATP + CoA + H+ + fa4 → PPi + AMP + fa4coa | cytosol | 6.2.1.3 | - | -
FACOAL150(ISO) | ATP + CoA + H+ + fa3 → PPi + AMP + fa3coa | cytosol | 6.2.1.3 | - | -
FACOAL160(ISO) | ATP + CoA + H+ + fa6 → PPi + AMP + fa6coa | cytosol | 6.2.1.3 | - | -
FACOAL170(anteiso) | ATP + CoA + H+ + fa12 → PPi + AMP + fa12coa | cytosol | 6.2.1.3 | - | -
FACOAL170(ISO) | ATP + CoA + H+ + fa11 → PPi + AMP + fa11coa | cytosol | 6.2.1.3 | - | -
Dinucleotide nucleotidohydrolase | H2O + Dinucleotide → 2 Mononucleotide | cytosol | 3.6.1.9 | - | -
rxn05778 | NADH + NH3 + 2-Oxo acid → H2O + NAD + alpha-Amino acid | cytosol | 1.4.1.1, 1.4.1.2, 1.4.1.3, 1.4.1.4, 1.4.1.5, 1.4.1.7, 1.4.1.8, 1.4.1.9, 1.4.1.10, 1.4.1.12, 1.4.1.15, 1.4.1.19, 1.4.1.20 | - | -
rxn05779 | NADPH + NH3 + 2-Oxo acid → H2O + NADP + alpha-Amino acid | cytosol | 1.4.1.1, 1.4.1.2, 1.4.1.3, 1.4.1.4, 1.4.1.5, 1.4.1.7, 1.4.1.8, 1.4.1.9, 1.4.1.10, 1.4.1.12, 1.4.1.15, 1.4.1.19, 1.4.1.20 | - | -
Aldehyde:NAD+ oxidoreductase | H2O + NAD + RCHO → NADH + Carboxylic acid + 2 H+ | cytosol | 1.2.1.3 | - | -
Secondary_alcohol:NAD+ oxidoreductase | NADH + H+ + Ketone → NAD + Secondary alcohol | cytosol | 1.1.1.1 | - | -
Orthophosphoric-monoester phosphohydrolase (alkaline optimum) | H2O + Phosphate monoester → Phosphate + Alcohol + H+ | cytosol | 3.1.3.1, 3.1.3.2 | - | -
L-Histidinal:NAD+ oxidoreductase | 2 NADH + H+ + L-Histidine → H2O + 2 NAD + L-Histidinal | cytosol | 1.1.1.23 | - | -
2-Lysophosphatidylcholine acylhydrolase | 2 H2O + Lecithin → 2 Carboxylic acid + 2 H+ + Glycerophosphocholine | cytosol | 3.1.1.5 | - | -
acyl-[acyl-carrier-protein]:NAD+ oxidoreductase | NADH + H+ + trans-2,3-Dehydroacyl-[acyl-carrier protein] → NAD + Acyl-[acyl-carrier protein] | cytosol | 1.3.1.9 | - | -
NADH:ubiquinone oxidoreductase | NADH + H+ + Q → NAD + QH2 | cytosol | 1.6.5.3 | - | -
1-Haloalkane halidohydrolase | H2O + 1-Haloalkane ⇌ H+ + 1-Alcohol + Halide | cytosol | 3.8.1.5 | - | -
(S)-2-haloacid halidohydrolase | H2O + (S)-2-Haloacid ⇌ 2 H+ + Halide + (R)-2-Hydroxyacid | cytosol | 3.8.1.2, 3.8.1.10 | - | -
ATP:N-acyl-D-mannosamine 6-phosphotransferase | ATP + N-Acyl-D-mannosamine → ADP + N-Acyl-D-mannosamine 6-phosphate | cytosol | 2.7.1.60 | - | -
Hydorogen-peroxide:hydrogen-peroxide oxidoreductase | 2 O2 + 2 3-Hydroxyanthranilate → 2 H2O2 + 2 H+ + Cinnavalininate | cytosol | 1.11.1.6 | - | -
UDPgalactose:beta-D-galactosyl-1,4-N-acetyl-D-glucosaminide | UDP-galactose + beta-D-Galactosyl-1,4-N-acetyl-D-glucosaminyl-R ⇌ UDP + alpha-D-Galactosyl-1,3-beta-D-galactosyl-1,4-N-acetyl-D- glucosaminyl-R | cytosol | 2.4.1.87 | - | -
rxn06285 | S-Adenosyl-L-methionine + DNA adenine → S-Adenosyl-homocysteine + H+ + DNA 6-methylaminopurine | cytosol | 2.1.1.72 | - | -
tRNA-uridine uracilmutase | tRNA uridine → tRNA pseudouridine | cytosol | 5.4.99.12 | - | -
alpha-L-fucoside fucohydrolase | H2O + alpha-L-Fucoside → Alcohol + L-Fucose | cytosol | 3.2.1.51 | - | -
S-Adenosyl-L-methionine:unsaturated-phospholipid methyltransferase | S-Adenosyl-L-methionine + Phospholipid olefinic fatty acid → S-Adenosyl-homocysteine + H+ + Phospholipid cyclopropane fatty acid | cytosol | 2.1.1.79 | - | -
ADP-D-ribosyl-[dinitrogen reductase] ADPribosylhydrolase | H2O + ADP-D-ribosyl-[dinitrogen reductase] ⇌ ADP-D-ribose + [Dinitrogen reductase] | cytosol | 3.2.2.24 | - | -
rxn06394 | H2O + GM3 → Neu5Ac + LacCer | cytosol | 3.2.1.18 | - | -
5,10-Methylenetetrahydrofolate:tRNA-UpsiC | 5-10-Methylenetetrahydrofolate + FADH2 + tRNA UpsiC → FAD + Tetrahydrofolate + tRNA TpsiC | cytosol | 2.1.1.74 | - | -
tRNA-guanine:queuine tRNA-ribosyltransferase | Base Q + tRNA guanine → H+ + Guanine + tRNA queuine | cytosol | 2.4.2.29 | - | -
Monocarboxylic acid amide amidohydrolase | H2O + Monocarboxylic acid amide → NH3 + Carboxylic acid | cytosol | 3.5.1.4 | - | -
S-(2-Hydroxyacyl)glutathione hydrolase | H2O + S-(2-Hydroxyacyl)glutathione → GSH + 2-Hydroxy carboxylate | cytosol | 3.1.2.6 | - | -
arsenate reductase | 2 GSH + 2 H+ + Arsenate ⇌ H2O + Oxidized glutathione + Arsenite | cytosol | 1.20.4.1 | - | -
Aminoacyl-tRNA aminoacylhydrolase | H2O + N-Substituted aminoacyl-tRNA → H+ + tRNA + N-Substituted amino acid | cytosol | 3.1.1.29 | - | -
Digalactosyl-diacylglycerol galactohydrolase | H2O + DGDG → Galactose + MGDG | cytosol | 3.2.1.22 | - | -
Biotin:apo-[acetyl-CoA:carbondioxide ligase (ADP-forming)] ligase | ATP + H+ + BIOT + Apo-[acetyl-CoA carboxylase] → PPi + AMP + Holo-[acetyl-CoA carboxylase] | cytosol | 6.3.4.15 | - | -
rxn06760 | H2O + GD1a → Neu5Ac + GM1 | cytosol | 3.2.1.18 | - | -
D-Galactosyl-N-acetyl-D-galactosaminyl-(N-acetylneuraminyl)-D- | H2O + GM1 → Galactose + GM2 | cytosol | 3.2.1.23 | - | -
rxn06752 | H2O + GM2 → Neu5Ac + GA2 | cytosol | 3.2.1.18 | - | -
Formate acetyltransferase-glycine | S-Adenosyl-L-methionine + Dihydroflavodoxin + [Formate C-acetyltransferase]-glycine ⇌ L-Methionine + 5'-Deoxyadenosine + Flavodoxin semiquinone + [Formate C-acetyltransferase]-glycin-2-yl radical | cytosol | 1.97.1.4 | - | -
L-methionine:thioredoxin-disulfide S-oxidoreductase | H2O + L-Methionine + trdox ⇌ trdrd + L-Methionine (S)-S-oxide | cytosol | 1.8.4.11, 1.8.4.13 | - | -
cysteine synthase (Thiosulfate) | H2S2O3 + O-Acetyl-L-serine + trdrd → Acetate + Sulfite + L-Cysteine + trdox | cytosol | 4.2.99.8, 2.5.1.47, 2.5.1.49 | - | -
peptide-L-methionine:thioredoxin-disulfide S-oxidoreductase | H2O + trdox + Peptide-L-methionine ⇌ trdrd + Peptide-L-methionine (S)-S-oxide | cytosol | 1.8.4.11 | - | -
2'-Deoxyribonucleoside diphosphate:oxidized-thioredoxin | trdrd + Ribonucleoside diphosphate → H2O + 2'-Deoxyribonucleoside diphosphate + trdox | cytosol | 1.17.4.1 | - | -
peptide-methionine:thioredoxin-disulfide S-oxidoreductase | H2O + trdox + Peptide-L-methionine ⇌ trdrd + Peptide-L-methionine (R)-S-oxide | cytosol | 1.8.4.12 | - | -
2'-Deoxyribonucleoside triphosphate:oxydized-thioredoxin | Ribonucleoside triphosphate + trdrd → H2O + 2'-Deoxyribonucleoside triphosphate + trdox | cytosol | 1.17.4.2 | - | -
Cyanoglycoside glucohydrolase | H2O + Cyanoglycoside → D-Glucose + Cyanohydrin | cytosol | 3.2.1.21 | - | -
rxn06889 | cis-3-Chloro-2-propene-1-ol → 2 H+ + cis-3-Chloroallyl aldehyde | cytosol | 1.1.1.1 | - | -
rxn07056 | H2O + Amide → NH3 + Carboxylic acid | cytosol | 3.5.1.1, 3.5.1.2, 3.5.1.3, 3.5.1.4, 3.5.1.5, 3.5.1.6, 3.5.1.12, 3.5.1.19, 3.5.1.20, 3.5.1.29, 3.5.1.30, 3.5.1.35, 3.5.1.38, 3.5.1.42, 3.5.1.43, 3.5.1.44 | - | -
NADH:quinone oxidoreductase | NADH + H+ + Chinone → NAD + Quinol | cytosol | 1.6.5.2 | - | -
FAD AMP-lyase (cyclic-FMN-forming) | AMP + Riboflavin cyclic-4',5'-phosphate → FAD | cytosol | 4.6.1.15 | - | -
rxn07846 | 2 GTP ⇌ 2 PPi + cdiGMP | cytosol | 4.6.1.- | - | -
3-oxoacyl-[acyl-carrier-protein] reductase (n-C12:1) | NADPH + H+ + 3-oxo-cis-dodec-5-enoyl-[acyl-carrier protein] → NADP + (R)-3-hydroxy-cis-dodec-5-enoyl-[acyl-carrier protein] | cytosol | 1.1.1.100 | - | -
3-oxoacyl-[acyl-carrier-protein] reductase (n-C14:1) | NADPH + H+ + 3-oxo-cis-myristol-7-eoyl-[acyl-carrier protein] → NADP + (R)-3-hydroxy-cis-myristol-7-eoyl-[acyl-carrier protein] | cytosol | 1.1.1.100 | - | -
3-oxoacyl-[acyl-carrier-protein] reductase (n-C16:1) | NADPH + H+ + 3-oxo-cis-palm-9-eoyl-[acyl-carrier protein] → NADP + (R)-3-hydroxy-cis-palm-9-eoyl-[acyl-carrier protein] | cytosol | 1.1.1.100 | - | -
3-oxoacyl-[acyl-carrier-protein] reductase (n-C18:0) | NADPH + H+ + 3-Oxooctadecanoyl-[acyl-carrier protein] → NADP + R-3-Hydroxyoctadecanoyl-acyl-carrierprotein- | cytosol | 1.1.1.100 | - | -
3-oxoacyl-[acyl-carrier-protein] reductase (n-C18:1) | NADPH + H+ + 3-oxo-cis-vacc-11-enoyl-[acyl-carrier protein] → NADP + (R)-3-hydroxy-cis-vacc-11-enoyl-[acyl-carrier protein] | cytosol | 1.1.1.100 | - | -
3-oxoacyl-[acyl-carrier-protein] reductase (n-C4:0) | NADPH + H+ + Acetoacetyl-ACP → NADP + (R)-3-Hydroxyacyl-[acyl-carrier protein] | cytosol | 1.1.1.100 | - | -
4-amino-2-methyl-5-phosphomethylpyrimidine synthetase | H2O + NAD + AIR → NADH + 2 Formate + 4 H+ + 4-Amino-5-phosphomethyl-2-methylpyrimidine | cytosol | - | - | -
cyclopropane fatty acid synthase (Phosphatidylglycerol, n-C16:0) | 2 S-Adenosyl-L-methionine + Phosphatidylglycerol dihexadec-9-enoyl → 2 S-Adenosyl-homocysteine + 2 H+ + cyclopropane phosphatidylglycerol dihexadec-9,10-cyclo-anoyl | cytosol | 2.1.1.79 | - | -
cyclopropane fatty acid synthase (Phosphatidylglycerol, n-C18:0) | 2 S-Adenosyl-L-methionine + Phosphatidylglycerol dioctadec-11-enoyl → 2 S-Adenosyl-homocysteine + 2 H+ + cyclopropane phosphatidylglycerol dioctadec-11,12-cyclo-anoyl | cytosol | 2.1.1.79 | - | -
enoyl-[acyl-carrier-protein] reductase (NADH) (n-C12:1) | NADH + H+ + trans-3-cis-5-dodecenoyl-[acyl-carrier protein] → NAD + cis-dodec-5-enoyl-[acyl-carrier protein] | cytosol | 1.3.1.9 | - | -
enoyl-[acyl-carrier-protein] reductase (NADH) (n-C14:1) | NADH + H+ + trans-3-cis-7-myristoleoyl-[acyl-carrier protein] → NAD + Tetradecenoyl-ACP | cytosol | 1.3.1.9 | - | -
enoyl-[acyl-carrier-protein] reductase (NADH) (n-C16:1) | NADH + H+ + trans-3-cis-9-palmitoleoyl-[acyl-carrier protein] → NAD + Hexadecenoyl-ACP | cytosol | 1.3.1.9 | - | -
enoyl-[acyl-carrier-protein] reductase (NADH) (n-C18:0) | NADH + H+ + trans-octadec-2-enoyl-[acyl-carrier protein] → NAD + Octadecanoyl-ACP | cytosol | 1.3.1.9 | - | -
enoyl-[acyl-carrier-protein] reductase (NADH) (n-C18:1) | NADH + H+ + trans-3-cis-11-vacceoyl-[acyl-carrier protein] → NAD + Octadecenoyl-ACP | cytosol | 1.3.1.9 | - | -
fatty-acid-CoA ligase (decanoate transport via vectoral Co-A coupling) | ATP + CoA + H+ + Decanoate → PPi + AMP + Decanoyl-CoA | cytosol | 6.2.1.3 | - | -
fatty-acid-CoA ligase (hexanoate transport via vectoral Co-A coupling) | ATP + CoA + H+ + Hexanoate → PPi + AMP + Hexanoyl-CoA | cytosol | 6.2.1.3 | - | -
fatty-acid-CoA ligase (octanoate transport via vectoral Co-A coupling) | ATP + CoA + H+ + octanoate → PPi + AMP + Octanoyl-CoA | cytosol | 6.2.1.3 | - | -
Glycerophosphodiester phosphodiesterase (Glycerophosphoserine) | H2O + Glycerophosphoserine → L-Serine + Glycerol-3-phosphate | cytosol | 3.1.4.46 | - | -
Lysophospholipase L1 (2-acylglycerophosphoethanolamine, n-C12:0) (periplasm) | H2O + 1-Acyl-sn-glycero-3-phosphoethanolamine dodecanoyl → H+ + Glycerophosphoethanolamine + ddca | cytosol | 3.1.1.5 | - | -
Lysophospholipase L1 (2-acylglycerophosphoethanolamine, n-C14:0) (periplasm) | H2O + 1-Acyl-sn-glycero-3-phosphoethanolamine tetradecanoyl → H+ + Glycerophosphoethanolamine + Myristic acid | cytosol | 3.1.1.5 | - | -
Lysophospholipase L1 (2-acylglycerophosphoethanolamine, n-C14:1) (periplasm) | H2O + 1-Acyl-sn-glycero-3-phosphoethanolamine tetradec-7-enoyl → H+ + Glycerophosphoethanolamine + tetradecenoate | cytosol | 3.1.1.5 | - | -
Lysophospholipase L1 (2-acylglycerophosphoethanolamine, n-C16:0) (periplasm) | H2O + 1-Acyl-sn-glycero-3-phosphoethanolamine hexadecanoyl → H+ + Palmitate + Glycerophosphoethanolamine | cytosol | 3.1.1.5 | - | -
Lysophospholipase L1 (2-acylglycerophosphoethanolamine, n-C16:1) (periplasm) | H2O + 1-Acyl-sn-glycero-3-phosphoethanolamine hexadec-9-enoyl → H+ + Glycerophosphoethanolamine + hexadecenoate | cytosol | 3.1.1.5 | - | -
Lysophospholipase L1 (2-acylglycerophosphoethanolamine, n-C18:0) (periplasm) | H2O + H+ + L-2-Lysophosphatidylethanolamine → Glycerophosphoethanolamine + ocdca | cytosol | 3.1.1.5 | - | -
Lysophospholipase L1 (2-acylglycerophosphoethanolamine, n-C18:1) (periplasm) | H2O + L-2-Lysophosphatidylethanolamine → H+ + Glycerophosphoethanolamine + octadecenoate | cytosol | 3.1.1.5 | - | -
Lysophospholipase L1 (2-acylglycerophosphoglycerol, n-C12:0) (periplasm) | H2O + 1-Acyl-sn-glycero-3-phosphoglycerol dodecanoyl → H+ + ddca + Glycerophosphoglycerol | cytosol | 3.1.1.5 | - | -
Glycerophosphodiester phosphodiesterase (Glycerophosphoglycerol) | H2O + Glycerophosphoglycerol → Glycerol-3-phosphate + Glycerol | cytosol | 3.1.4.46 | - | -
Lysophospholipase L1 (2-acylglycerophosphoglycerol, n-C14:0) (periplasm) | H2O + 1-Acyl-sn-glycero-3-phosphoglycerol tetradecanoyl → H+ + Glycerophosphoglycerol + Myristic acid | cytosol | 3.1.1.5 | - | -
Lysophospholipase L1 (2-acylglycerophosphoglycerol, n-C14:1) (periplasm) | H2O + 1-Acyl-sn-glycero-3-phosphoglycerol tetradec-7-enoyl → H+ + Glycerophosphoglycerol + tetradecenoate | cytosol | 3.1.1.5 | - | -
Lysophospholipase L1 (2-acylglycerophosphoglycerol, n-C16:0) (periplasm) | H2O + 1-Acyl-sn-glycero-3-phosphoglycerol hexadecanoyl → H+ + Palmitate + Glycerophosphoglycerol | cytosol | 3.1.1.5 | - | -
Lysophospholipase L1 (2-acylglycerophosphoglycerol, n-C16:1) (periplasm) | H2O + 1-Acyl-sn-glycero-3-phosphoglycerol hexadec-9-enoyl → H+ + Glycerophosphoglycerol + hexadecenoate | cytosol | 3.1.1.5 | - | -
Lysophospholipase L1 (2-acylglycerophosphoglycerol, n-C18:0) (periplasm) | H2O + 1-Acyl-sn-glycero-3-phosphoglycerol octadecanoyl → H+ + ocdca + Glycerophosphoglycerol | cytosol | 3.1.1.5 | - | -
Lysophospholipase L1 (2-acylglycerophosphoglycerol, n-C18:1) (periplasm) | H2O + 1-Acyl-sn-glycero-3-phosphoglycerol octadec-11-enoyl → H+ + Glycerophosphoglycerol + octadecenoate | cytosol | 3.1.1.5 | - | -
Lysophospholipase L2 (2-acylglycerophosphotidate, n-C12:0) | H2O + 2-dodecanoyl-sn-glycerol 3-phosphate → H+ + Glycerol-3-phosphate + ddca | cytosol | 3.1.1.5 | - | -
Lysophospholipase L2 (2-acylglycerophosphotidate, n-C14:0) | H2O + 2-tetradecanoyl-sn-glycerol 3-phosphate → H+ + Glycerol-3-phosphate + Myristic acid | cytosol | 3.1.1.5 | - | -
Lysophospholipase L2 (2-acylglycerophosphotidate, n-C14:1) | H2O + 2-tetradec-7-enoyl-sn-glycerol 3-phosphate → H+ + Glycerol-3-phosphate + tetradecenoate | cytosol | 3.1.1.5 | - | -
Lysophospholipase L2 (2-acylglycerophosphotidate, n-C16:0) | H2O + 2-hexadecanoyl-sn-glycerol 3-phosphate → H+ + Glycerol-3-phosphate + Palmitate | cytosol | 3.1.1.5 | - | -
Lysophospholipase L2 (2-acylglycerophosphotidate, n-C16:1) | H2O + 2-hexadec-9-enoyl-sn-glycerol 3-phosphate → H+ + Glycerol-3-phosphate + hexadecenoate | cytosol | 3.1.1.5 | - | -
Lysophospholipase L2 (2-acylglycerophosphotidate, n-C18:0) | H2O + 2-octadecanoyl-sn-glycerol 3-phosphate → H+ + Glycerol-3-phosphate + ocdca | cytosol | 3.1.1.5 | - | -
Lysophospholipase L2 (2-acylglycerophosphotidate, n-C18:1) | H2O + 2-octadec-11-enoyl-sn-glycerol 3-phosphate → H+ + Glycerol-3-phosphate + octadecenoate | cytosol | 3.1.1.5 | - | -
Lysophospholipase L2 (2-acylglycerophosphoethanolamine, n-C12:0) | H2O + 2-Acyl-sn-glycero-3-phosphoethanolamine dodecanoyl → H+ + Glycerophosphoethanolamine + ddca | cytosol | 3.1.1.5 | - | -
Lysophospholipase L2 (2-acylglycerophosphoethanolamine, n-C14:0) | H2O + 2-Acyl-sn-glycero-3-phosphoethanolamine tetradecanoyl → H+ + Glycerophosphoethanolamine + Myristic acid | cytosol | 3.1.1.5 | - | -
Lysophospholipase L2 (2-acylglycerophosphoethanolamine, n-C14:1) | H2O + 2-Acyl-sn-glycero-3-phosphoethanolamine tetradec-7-enoyl → H+ + Glycerophosphoethanolamine + tetradecenoate | cytosol | 3.1.1.5 | - | -
Lysophospholipase L2 (2-acylglycerophosphoethanolamine, n-C16:0) | H2O + 2-Acyl-sn-glycero-3-phosphoethanolamine (n-C16:0) → H+ + Palmitate + Glycerophosphoethanolamine | cytosol | 3.1.1.5 | - | -
Lysophospholipase L2 (2-acylglycerophosphoethanolamine, n-C16:1) | H2O + 2-Acyl-sn-glycero-3-phosphoethanolamine hexadec-9-enoyl → H+ + Glycerophosphoethanolamine + hexadecenoate | cytosol | 3.1.1.5 | - | -
Lysophospholipase L2 (2-acylglycerophosphoethanolamine, n-C18:0) | H2O + 2-Acyl-sn-glycero-3-phosphoethanolamine (n-C18:0) → H+ + Glycerophosphoethanolamine + ocdca | cytosol | 3.1.1.5 | - | -
Lysophospholipase L2 (2-acylglycerophosphoethanolamine, n-C18:1) | H2O + 2-Acyl-sn-glycero-3-phosphoethanolamine octadec-11-enoyl → H+ + Glycerophosphoethanolamine + octadecenoate | cytosol | 3.1.1.5 | - | -
Lysophospholipase L2 (2-acylglycerophosphoglycerol, n-C12:0) | H2O + 2-Acyl-sn-glycero-3-phosphoglycerol dodecanoyl → H+ + ddca + Glycerophosphoglycerol | cytosol | 3.1.1.5 | - | -
Lysophospholipase L2 (2-acylglycerophosphoglycerol, n-C14:0) | H2O + 2-Acyl-sn-glycero-3-phosphoglycerol tetradecanoyl → H+ + Glycerophosphoglycerol + Myristic acid | cytosol | 3.1.1.5 | - | -
Lysophospholipase L2 (2-acylglycerophosphoglycerol, n-C14:1) | H2O + 2-Acyl-sn-glycero-3-phosphoglycerol tetradec-7-enoyl → H+ + Glycerophosphoglycerol + tetradecenoate | cytosol | 3.1.1.5 | - | -
Lysophospholipase L2 (2-acylglycerophosphoglycerol, n-C16:0) | H2O + 2-Acyl-sn-glycero-3-phosphoglycerol hexadecanoyl → H+ + Palmitate + Glycerophosphoglycerol | cytosol | 3.1.1.5 | - | -
Lysophospholipase L2 (2-acylglycerophosphoglycerol, n-C16:1) | H2O + 2-Acyl-sn-glycero-3-phosphoglycerol hexadec-9-enoyl → H+ + Glycerophosphoglycerol + hexadecenoate | cytosol | 3.1.1.5 | - | -
Lysophospholipase L2 (2-acylglycerophosphoglycerol, n-C18:0) | H2O + 2-Acyl-sn-glycero-3-phosphoglycerol octadecanoyl → H+ + ocdca + Glycerophosphoglycerol | cytosol | 3.1.1.5 | - | -
Lysophospholipase L2 (2-acylglycerophosphoglycerol, n-C18:1) | H2O + 2-Acyl-sn-glycero-3-phosphoglycerol octadec-11-enoyl → H+ + Glycerophosphoglycerol + octadecenoate | cytosol | 3.1.1.5 | - | -
Lysyl-tRNA synthetase | ATP + L-Lysine + H+ + tRNA(Lys) → PPi + AMP + L-Lysine-tRNA (Lys) | cytosol | 6.1.1.6 | - | -
murein L,D-carboxypeptidase (murein5px4p) (periplasm) | H2O + two disacharide linked murein units, pentapeptide crosslinked tetrapeptide (A2pm->D-ala) (middle of chain) ⇌ Ala-Ala + two disacharide linked murein units, tripeptide crosslinked tetrapeptide (A2pm->D-ala) (middle of chain) | cytosol | 3.4.17.13 | - | -
murein L,D-carboxypeptidase (murein5p5p) (periplasm) | H2O + two linked disacharide pentapeptide murein units (uncrosslinked, middle of chain) ⇌ Ala-Ala + two linked disacharide pentapeptide and tripeptide murein units (uncrosslinked, middle of chain) | cytosol | 3.4.17.13 | - | -
murein L,D-carboxypeptidase (murein5px3p) (periplasm) | H2O + two disacharide linked murein units, pentapeptide corsslinked tripeptide (A2pm->A2pm) (middle of chain) ⇌ Ala-Ala + two disacharide linked murein units, tripeptide crosslinked tripeptide (A2pm->A2pm) (middle of chain) | cytosol | 3.4.17.13 | - | -
5'-nucleotidase (dIMP) | H2O + dIMP → Phosphate + H+ + Deoxyinosine | cytosol | 3.1.3.5 | - | -
Phosphatidylserine decarboxylase (n-C12:0) | 2 H+ + phosphatidylserine didodecanoyl ⇌ CO2 + phosphatidylethanolamine didodecanoyl | cytosol | 4.1.1.65 | - | -
Phosphatidylserine decarboxylase (n-C14:0) | 2 H+ + phosphatidylserine ditetradecanoyl ⇌ CO2 + phosphatidylethanolamine ditetradecanoyl | cytosol | 4.1.1.65 | - | -
Phosphatidylserine decarboxylase (n-C14:1) | 2 H+ + phosphatidylserine ditetradec-7-enoyl ⇌ CO2 + phosphatidylethanolamine ditetradec-7-enoyl | cytosol | 4.1.1.65 | - | -
Phosphatidylserine decarboxylase (n-C16:0) | 2 H+ + phosphatidylserine dihexadecanoyl ⇌ CO2 + phosphatidylethanolamine dihexadecanoyl | cytosol | 4.1.1.65 | - | -
Phosphatidylserine decarboxylase (n-C16:1) | 2 H+ + phosphatidylserine dihexadec-9-enoyl ⇌ CO2 + phosphatidylethanolamine dihexadec-9enoyl | cytosol | 4.1.1.65 | - | -
cyclopropane fatty acid synthase (Phosphatidylethanolamine, n-C16:0) | 2 S-Adenosyl-L-methionine + phosphatidylethanolamine dihexadec-9enoyl → 2 S-Adenosyl-homocysteine + 3 H+ + cyclopropane phosphatidylethanolamine dihexadec-9,10-cyclo-anoyl | cytosol | 2.1.1.79 | - | -
Phosphatidylserine decarboxylase (n-C18:0) | 2 H+ + phosphatidylserine dioctadecanoyl ⇌ CO2 + phosphatidylethanolamine dioctadecanoyl | cytosol | 4.1.1.65 | - | -
Phosphatidylserine decarboxylase (n-C18:1) | 2 H+ + phosphatidylserine dioctadec-11-enoyl ⇌ CO2 + phosphatidylethanolamine dioctadec-11-enoyl | cytosol | 4.1.1.65 | - | -
cyclopropane fatty acid synthase (Phosphatidylethanolamine, n-C18:0) | 2 S-Adenosyl-L-methionine + phosphatidylethanolamine dioctadec-11-enoyl → 2 S-Adenosyl-homocysteine + 3 H+ + cyclopropane phosphatidylethanolamine dioctadec-11,12-cyclo-anoyl | cytosol | 2.1.1.79 | - | -
UDP-N-acetyl-D-glucosamine pyrophosphohydrolase (periplasm) | H2O + UDP-N-acetylglucosamine → UMP + N-Acetyl-D-glucosamine1-phosphate | cytosol | 3.6.1.45 | - | -
UDPgalactose pyrophosphohydrolase | H2O + UDP-galactose → UMP + D-Galactose 1-phosphate | cytosol | 3.6.1.45 | - | -
UDP-D-glucuronate pyrophosphohydrolase (periplasm) | H2O + UDPglucuronate → UMP + D-Glucuronate 1-phosphate | cytosol | 3.6.1.45 | - | -
L-sorbitol dehydrogenase (L-sorbose-producing) | NADH + H+ + L-Sorbose → NAD + D-Gulitol | cytosol | 1.1.1.14 | - | -
1,4-alpha-glucan branching enzyme | Amylose ⇌ Glycogen | cytosol | 2.4.1.18 | - | -
cpd00155 phosphorylase | Phosphate + H+ + Glycogen ⇌ Glucose-1-phosphate + glycogen(n-1) | cytosol | 2.4.1.1 | - | -
glycogen phosphorylase | Phosphate + H+ + branching glycogen ⇌ Glucose-1-phosphate + glycogen(n-1)branch | cytosol | 2.4.1.1 | - | -
glycogen synthase (ADPGlc) | ADPglucose + glycogen(n-1) ⇌ ADP + Glycogen | cytosol | 2.4.1.21 | - | -
1,4-alpha-glucan branching enzyme (glycogen -> bglycogen) | Glycogen ⇌ branching glycogen | cytosol | 2.4.1.18 | - | -
glutamate-5-semialdehyde dehydrogenase | NADH + L-Glutamyl 5-phosphate ⇌ NAD + Phosphate + L-Glutamate5-semialdehyde | cytosol | 1.2.1.41 | - | -
fatty-acid--CoA ligase (n-C26:0), peroxisomal | ATP + CoA + H+ + hexacosanoate → PPi + AMP + Hexacosanoyl-CoA | cytosol | 6.2.1.3 | - | -
fatty-acid--CoA ligase (n-C24:0), peroxisomal | ATP + CoA + H+ + tetracosanoate → PPi + AMP + Lignoceroyl-CoA | cytosol | 6.2.1.3 | - | -
fatty-acid--CoA ligase (octadecynoate) | ATP + CoA + H+ + octadecynoate → PPi + AMP + Octadecynoyl-CoA | cytosol | 6.2.1.3 | - | -
NADH dehydrogenase, mitochondrial | NADH + H+ + Ubiquinone-6 → NAD + Ubiquinol-6 | cytosol | 1.6.99.3 | - | -
dihydroxy-acid dehydratase (2,3-dihydroxy-3-methylpentanoate) | 2,3-Dihydroxy-3-methylvalerate → H2O + (R)-2-Oxo-3-methylpentanoate | cytosol | 4.2.1.9 | - | -
alpha-amylase | Starch ⇌ Dextrin | cytosol | 3.2.1.1 | - | -
alpha-N-arabinofuranosidase | 2 H2O + Arabinan ⇌ 3 L-Arabinose | cytosol | 3.2.1.55 | - | -
xylan 1,4-beta-xylosidase | H2O + 1,4-beta-D-Xylan ⇌ Xylose | cytosol | 3.2.1.37 | - | -
fatty-acid--CoA ligase (Iso-C16:1) | ATP + CoA + Fatty acid (Iso-C16:1) → PPi + AMP + Iso-C16:1 CoA | cytosol | 6.2.1.3 | - | -
fatty-acid--CoA ligase (anteiso-C17:1) | ATP + CoA + Fatty acid (Anteiso-C17:1) → PPi + AMP + Anteiso-C17:1 CoA | cytosol | 6.2.1.3 | - | -
fatty-acid--CoA ligase (Iso-C17:1) | ATP + CoA + Fatty acid (Iso-C17:1) → PPi + AMP + Iso-C17:1 CoA | cytosol | 6.2.1.3 | - | -
NAD kinase (dTTP) | NAD + TTP → NADP + dTDP | cytosol | 2.7.1.23 | - | -
cob(I)alamin adenosyltransferase | H2O + ATP + Cbl ⇌ Phosphate + PPi + Calomide | cytosol | 2.5.1.17 | - | -
Phosphatidylserine decarboxylase (Ecoli) | H+ + phosphatidylserine (Ecoli) → CO2 + Phosphatidylethanolamine (Ecoli) | cytosol | 4.1.1.65 | - | -
CDP-glycerol:poly(glycerophosphate) glycerophosphotransferase | 45 CDPglycerol + N-Acetyl-beta-D-mannosaminyl-1,4-N-acetyl-D- glucosaminyldiphosphoundecaprenol → 45 CMP + Prenol-45n teichoic acid | cytosol | 2.7.8.12 | - | -
isoheptadecanoyl-phosphatidylserine decarboxylase | CO2 + Diisoheptadecanoylphosphatidylethanolamine → 2 H+ + Diisoheptadecanoylphosphatidylserine | cytosol | 4.1.1.65 | - | -
anteisoheptadecanoyl-phosphatidylserine decarboxylase | CO2 + Dianteisoheptadecanoylphosphatidylethanolamine → 2 H+ + Dianteisoheptadecanoylphosphatidylserine | cytosol | 4.1.1.65 | - | -
isotetradecanoyl-phosphatidylserine decarboxylase | CO2 + Diisotetradecanoylphosphatidylethanolamine → 2 H+ + Diisotetradecanoylphosphatidylserine | cytosol | 4.1.1.65 | - | -
isopentadecanoyl-phosphatidylserine decarboxylase | CO2 + Diisopentadecanoylphosphatidylethanolamine → 2 H+ + Diisopentadecanoylphosphatidylserine | cytosol | 4.1.1.65 | - | -
anteisopentadecanoyl-phosphatidylserine decarboxylase | CO2 + Dianteisopentadecanoylphosphatidylethanolamine → 2 H+ + Dianteisopentadecanoylphosphatidylserine | cytosol | 4.1.1.65 | - | -
isohexadecanoyl-phosphatidylserine decarboxylase | CO2 + Diisohexadecanoylphosphatidylethanolamine → 2 H+ + Diisohexadecanoylphosphatidylserine | cytosol | 4.1.1.65 | - | -
palmitoyl-lipoteichoic acid synthesis (n=24), linked, unsubstituted | 24 CDPglycerol + Diglucosyl-1,2 dipalmitoylglycerol → 24 CMP + Palmitoyllipoteichoic acid (n=24), linked, unsubstituted | cytosol | 2.7.8.12 | - | -
myristoyl-lipoteichoic acid synthesis (n=24), linked, unsubstituted | 24 CDPglycerol + Diglucosyl-1,2 dimyristoylglycerol → 24 CMP + Myristoyllipoteichoic acid (n=24), linked, unsubstituted | cytosol | 2.7.8.12 | - | -
stearoyl-lipoteichoic acid synthesis (n=24), linked, unsubstituted | 24 CDPglycerol + Diglucosyl-1,2 distearoylglycerol → 24 CMP + Stearoyllipoteichoic acid (n=24), linked, unsubstituted | cytosol | 2.7.8.12 | - | -
isoheptadecanoyl-lipoteichoic acid synthesis (n=24), linked, unsubstituted | 24 CDPglycerol + Diglucosyl-1,2 diisoheptadecanoylglycerol → 24 CMP + Isoheptadecanoyllipoteichoic acid (n=24), linked, unsubstituted | cytosol | 2.7.8.12 | - | -
anteisoheptadecanoyl-lipoteichoic acid synthesis (n=24), linked, unsubstituted | 24 CDPglycerol + Diglucosyl-1,2 dianteisoheptadecanoylglycerol → 24 CMP + Anteisoheptadecanoyllipoteichoic acid (n=24), linked, unsubstituted | cytosol | 2.7.8.12 | - | -
isotetradecanoyl-lipoteichoic acid synthesis (n=24), linked, unsubstituted | 24 CDPglycerol + Diglucosyl-1,2 diisotetradecanoylglycerol → 24 CMP + Isotetradecanoyllipoteichoic acid (n=24), linked, unsubstituted | cytosol | 2.7.8.12 | - | -
isopentadecanoyl-lipoteichoic acid synthesis (n=24), linked, unsubstituted | 24 CDPglycerol + Diglucosyl-1,2 diisopentadecanoylglycerol → 24 CMP + Isopentadecanoyllipoteichoic acid (n=24), linked, unsubstituted | cytosol | 2.7.8.12 | - | -
anteisopentadecanoyl-lipoteichoic acid synthesis (n=24), linked, unsubstituted | 24 CDPglycerol + Diglucosyl-1,2 dianteisopentadecanoylglycerol → 24 CMP + Anteisopentadecanoyllipoteichoic acid (n=24), linked, unsubstituted | cytosol | 2.7.8.12 | - | -
isohexadecanoyl-lipoteichoic acid synthesis (n=24), linked, unsubstituted | 24 CDPglycerol + Diglucosyl-1,2 diisohexadecanoylglycerol → 24 CMP + Isohexadecanoyllipoteichoic acid (n=24), linked, unsubstituted | cytosol | 2.7.8.12 | - | -
fatty-acid--CoA ligase (Iso-C14:0) | ATP + CoA + H+ + fa1 → PPi + AMP + Iso-C14:0 CoA | cytosol | 6.2.1.3 | - | -
fatty-acid--CoA ligase (anteiso-C15:0) | ATP + CoA + H+ + fa4 → PPi + AMP + Anteiso-C15:0 CoA | cytosol | 6.2.1.3 | - | -
fatty-acid--CoA ligase (Iso-C15:0) | ATP + CoA + H+ + fa3 → PPi + AMP + Iso-C15:0 CoA | cytosol | 6.2.1.3 | - | -
fatty-acid--CoA ligase (Iso-C16:0) | ATP + CoA + H+ + fa6 → PPi + AMP + Iso-C16:0 CoA | cytosol | 6.2.1.3 | - | -
fatty-acid--CoA ligase (anteiso-C17:0) | ATP + CoA + H+ + fa12 → PPi + AMP + Anteiso-C17:0 CoA | cytosol | 6.2.1.3 | - | -
fatty-acid--CoA ligase (Iso-C17:0) | ATP + CoA + H+ + fa11 → PPi + AMP + Iso-C17:0 CoA | cytosol | 6.2.1.3 | - | -
Ferrochelatase | Protoporphyrin + Iron(II) mycobactin T ⇌ Heme + 2 H+ + mycobactin T | cytosol | - | - | -
ferrochelatase | Fe2+ + Protoporphyrin ⇌ Heme + 2 H+ | cytosol | - | - | -
Mycobactin Fe transfer | Iron(II) mycobactin T ⇌ Fe2+ + mycobactin T | cytosol | - | - | -
3-dehydroquinate dehydratase | 5-Dehydroquinate → H2O + 5-Dehydroshikimate | cytosol | - | - | -
Shikimate:NADP+ 5-oxidoreductase | NADPH + H+ + 5-Dehydroshikimate → NADP + Shikimate | cytosol | 1.1.1.25 | - | -
S-Adenosyl-L-methionine:tRNA (uracil-5-)-methyltransferase | S-Adenosyl-L-methionine + tRNA uridine → S-Adenosyl-homocysteine + H+ + tRNA containing thymine | cytosol | 2.1.1.35 | - | -
S-Adenosyl-L-methionine:tRNA (guanine-N1-)-methyltransferase | S-Adenosyl-L-methionine + tRNA guanine → S-Adenosyl-homocysteine + H+ + tRNA containing N1-methylguanine | cytosol | 2.1.1.31 | - | -
S-Adenosyl-L-methionine:tRNA (guanine-N7-)-methyltransferase | S-Adenosyl-L-methionine + tRNA guanine → S-Adenosyl-homocysteine + tRNA containing N7-methylguanine | cytosol | 2.1.1.33 | - | -
rxn11599 | H2O + Penicillin G → H+ + Benzylpenicilloic acid | cytosol | 3.5.2.6 | - | -
4-(phosphonooxy)threonine:NAD oxidoreductase | NAD + 4-(Phosphonooxy)-threonine ⇌ NADH + CO2 + 3-Amino-2-oxopropyl phosphate | cytosol | 1.1.1.262 | - | -
S-Adenosyl-L-methionine:tRNA (uracil-5-)-methyltransferase | S-Adenosyl-L-methionine + tRNA UpsiC → S-Adenosyl-homocysteine + H+ + tRNA TpsiC | cytosol | 2.1.1.35 | - | -
3-Hydroxybutyryl-CoA-hydratase | H2O + Crotonyl-CoA ⇌ 3-Hydroxybutyryl-CoA | cytosol | - | - | -
3-Hydroxybutyryl-CoA-reductase | NAD + 3-Hydroxybutyryl-CoA ⇌ NADH + H+ + Acetoacetyl-CoA | cytosol | - | - | -
ferredoxin-NADP reductase | NADP + H+ + ferrodoxin (reduced form 4:2) ⇌ NADPH + ferrodoxin (oxidized form 4:2) | cytosol | 1.18.1.2 | - | -
NADH dehydrogenase (methylmenaquinone7 & no proton) | NADH + H+ + methylmenaquinone 7 → NAD + methymenaquinol 7 | cytosol | 1.6.99.3 | - | -
Peptidoglycan subunit synthesis | 2 Undecaprenyl-diphospho-N-acetylmuramoyl--N-acetylglucosamine-L-ala-D-glu-meso-2-6-diaminopimeloyl-D-ala-D-ala → 2 H+ + 2 Bactoprenyl diphosphate + two linked disacharide pentapeptide murein units (uncrosslinked, middle of chain) | cytosol | - | - | -
ATP:N-acetyl-D-hexosamine 1-phosphotransferase | ATP + N-Acetyl-D-hexosamine ⇌ ADP + N-Acetyl-alpha-D-hexosamine 1-phosphate | cytosol | 2.7.1.162 | - | -
[enzyme]-S-sulfanylcysteine:tRNA-uridine sulfurtransferase(ATP-hydrolysing) | ATP + tRNA uridine + C15812 ⇌ PPi + AMP + C15811 + tRNA containing s2U | cytosol | 2.8.1.4 | - | -
deoxyhypusine synthase, cytosolic/mitochondrial | H2O + Spermidine + Ubiquinone-6 → 4-Aminobutanal + 1,3-Propanediamine + Ubiquinol-6 | cytosol | 1.5.99.6 | - | -
Spermidine dehydrogenase | 4-Aminobutanal + 1,3-Propanediamine + FADH2 → H2O + FAD + Spermidine | cytosol | - | - | -
indolepyruvate ferredoxin oxidoreductase (hydroxyphenylpyvurate) | CoA + p-hydroxyphenylpyruvate + 2 ferredoxin (oxidized) 2[4Fe-4S] ⇌ CO2 + H+ + 4-Hydroxyphenylacetyl-CoA + 2 ferredoxin (reduced) 2[4Fe-4S] | cytosol | - | - | -
Ech Hydrogenase | ferredoxin (reduced) 2[4Fe-4S] ⇌ ferredoxin (oxidized) 2[4Fe-4S] | cytosol | - | - | -